Thiamine biosynthesis in Paenarthrobacter aurescens TC1 ATCC BAA-1386

Genome GCF_000014925.1 (Actinomycetota); 6 of 11 orthologous groups present.

- ThiC, 4-amino-2-methyl-5-hydroxymethylpyrimidine (HMP) synthase ThiC (COG0422; EC 4.1.99.17): AAUR_RS12250 (WP_052295500.1, 622 aa), AAUR_RS22245 (WP_011777043.1, 578 aa)
  5-amino-1-(5-phospho-beta-D-ribosyl)imidazole + S-adenosyl-L-methionine = 4-amino-2-methyl-5-(phosphooxymethyl)pyrimidine + CO + 5'-deoxyadenosine + formate + L-methionine + 3 H(+)
- ThiD, Hydroxymethylpyrimidine/phosphomethylpyrimidine kinase (COG0351; EC 2.7.1.49;EC 2.7.4.7): AAUR_RS03620 (WP_043805781.1, 281 aa), AAUR_RS11815 (WP_011775045.1, 515 aa)
  4-amino-5-hydroxymethyl-2-methylpyrimidine + ATP = 4-amino-2-methyl-5-(phosphooxymethyl)pyrimidine + ADP + H(+); 4-amino-2-methyl-5-(phosphooxymethyl)pyrimidine + ATP = 4-amino-2-methyl-5-(diphosphooxymethyl)pyrimidine + ADP
- ThiS, Sulfur carrier protein ThiS (COG2104): AAUR_RS13790 (WP_011775416.1, 78 aa)
- ThiE, Thiamine monophosphate synthase (COG0352; EC 2.5.1.3): AAUR_RS13800 (WP_014922287.1, 223 aa)
  (1) 2-[(2R,5Z)-2-carboxy-4-methylthiazol-5(2H)-ylidene]ethyl phosphate + 4-amino-2-methyl-5-(diphosphooxymethyl)pyrimidine + 2 H(+) = thiamine phosphate + CO2 + diphosphate. (2) 2-(2-carboxy-4-methylthiazol-5-yl)ethyl phosphate + 4-amino-2-methyl-5-(diphosphooxymethyl)pyrimidine + 2 H(+) = thiamine phosphate + CO2 + diphosphate. (3) 4-methyl-5-(2-phosphooxyethyl)-thiazole + 4-amino-2-methyl-5-(diphosphooxymethyl)pyrimidine + H(+) = thiamine phosphate + diphosphate
- ThiG, Thiazole synthase ThiGH, ThiG subunit (COG2022; EC 2.8.1.10): AAUR_RS13785 (WP_011775415.1, 271 aa)
  [ThiS sulfur-carrier protein]-C-terminal-Gly-aminoethanethioate + 2-iminoacetate + 1-deoxy-D-xylulose 5-phosphate = [ThiS sulfur-carrier protein]-C-terminal Gly-Gly + 2-[(2R,5Z)-2-carboxy-4-methylthiazol-5(2H)-ylidene]ethyl phosphate + 2 H2O + H(+)
- ThiL, Thiamine monophosphate kinase (COG0611; EC 2.7.4.16): AAUR_RS12365 (WP_238324318.1, 337 aa)
  thiamine phosphate + ATP = thiamine diphosphate + ADP
Not found in this genome: ThiI (COG0301), ThiH (COG1060), ThiM (COG2145), ThiN (COG1564), ThiR (COG1992)
